EMBL GEMs Prevotella ihumii Marseille P3385: Anaplerotic Reactions
Organism: Prevotella ihumii Marseille P3385
4 reactions and 3 genes.
The model file names no subsystems; reactions are grouped by the subsystem or pathway that their identifiers have in BiGG, VMH, KEGG or MetaCyc, so a group may be only a fragment of its pathway.

1. Malic enzyme (NADP), EC 1.1.1.40
   L-Malate + Nicotinamide adenine dinucleotide phosphate -> CO2 + Nicotinamide adenine dinucleotide phosphate - reduced + Pyruvate  (cytosol)
   Genes: WP_077195910.1

2. Inorganic diphosphatase, EC 3.6.1.1
   H2O + Diphosphate -> H+ + 2 Phosphate  (cytosol)
   Genes: WP_077195433.1

3. Inorganic triphosphatase, EC 3.6.1.25
   H2O + Inorganic triphosphate -> H+ + Phosphate + Diphosphate  (cytosol)
   Genes: WP_077195433.1

4. Phosphoenolpyruvate carboxykinase, EC 4.1.1.49
   ATP + Oxaloacetate -> ADP + CO2 + Phosphoenolpyruvate  (cytosol)
   Genes: WP_077196750.1

Genes: WP_077195910.1, WP_077195433.1, WP_077196750.1